Glycerolipid metabolism in Orrella dioscoreae
Subsystem of EMBL GEMs Orrella dioscoreae, a genome-scale metabolic model of Orrella dioscoreae. It holds 3 reactions and 5 genes.
The model file names no subsystems; reactions are grouped by the subsystem or pathway that their identifiers have in BiGG, VMH, KEGG or MetaCyc, so a group may be only a fragment of its pathway.

1. Alcohol dehydrogenase  glycerol  NADP (ALCD19y), EC 1.1.1.72
   D-Glyceraldehyde + H+ + NADPH -> Glycerol + NADP+  (cytosol)
   Genes: WP_067749740.1

2. Dihydroxyacetone kinase (DHAK), EC 2.7.1.29
   ATP + Dihydroxyacetone -> ADP + Dihydroxyacetone phosphate + H+  (cytosol)
   Genes: WP_067759249.1

3. D-Glyceraldehyde dehydrogenase (GLYALDDr), EC 1.2.1.3
   D-Glyceraldehyde + H2O + NAD+ -> (R)-Glycerate + 2 H+ + NADH  (cytosol)
   Genes: WP_067751156.1 or WP_067752234.1 or WP_082985273.1